Organism: Leishmania enriettii. Proteins placed by automatic annotation (unreviewed entries).

Member: deoxyhypusine monooxygenase (EC 1.14.99.29). Genes: CUR178_03960 (A0A836H390)
  [eIF5A protein]-deoxyhypusine + AH2 + O2 = [eIF5A protein]-hypusine + A + H2O [RHEA:14101]

Pathway: eIF5A hypusination (protein modification) in Leishmania enriettii.
